Organism: Clostridium thermopalmarium DSM 5974. Proteins placed by automatic annotation (unreviewed entries).

Member: preQ1 synthase (EC 1.7.1.13). Genes: queF (CPAL_17230, A0A2T0AQH0)
  7-aminomethyl-7-carbaguanine + 2 NADP(+) = 7-cyano-7-carbaguanine + 2 NADPH + 3 H(+) [RHEA:13409]
Member: tRNA-guanosine(34) preQ1 transglycosylase (EC 2.4.2.29). Genes: tgt (CPAL_06100, A0A2T0AX83)
  7-aminomethyl-7-carbaguanine + guanosine(34) in tRNA = 7-aminomethyl-7-carbaguanosine(34) in tRNA + guanine [RHEA:24104]
Member: S-adenosylmethionine:tRNA ribosyltransferase-isomerase (EC 2.4.99.17). Genes: queA (CPAL_06110, A0A2T0AX75)
  7-aminomethyl-7-carbaguanosine(34) in tRNA + S-adenosyl-L-methionine = epoxyqueuosine(34) in tRNA + adenine + L-methionine + 2 H(+) [RHEA:32155]

Pathway: tRNA-queuosine biosynthesis (trna modification) in Clostridium thermopalmarium DSM 5974.
